Organism: Coffea canephora
Source: MapMan bin assignment (PLAZA 5.0)

Genes assigned to this bin (2):
- Cc02_g21820
- Cc10_g06160

MapMan bin: External stimuli response > pathogen > pattern-triggered immunity (PTI) network > bacterial elicitor response > FLS2-BAK1 flagellin receptor complex > co-receptor kinase component (BAK1)
Identifier: 26.9.1.1.1.2
Parent bin: External stimuli response > pathogen > pattern-triggered immunity (PTI) network > bacterial elicitor response > FLS2-BAK1 flagellin receptor complex
